Organism: Ruegeria denitrificans. Proteins placed by automatic annotation (unreviewed entries).

Sub-pathway: sn-glycerol 3-phosphate from glycerol
Step 1 of 1: glycerol kinase (EC 2.7.1.30). Genes: glpK (RUE5091_03007, A0A0P1IUE3)
  glycerol + ATP = sn-glycerol 3-phosphate + ADP + H(+) [RHEA:21644]

Pathway: glycerol degradation via glycerol kinase pathway (polyol metabolism) in Ruegeria denitrificans.
